Riboflavin metabolism - Sebaldella termitidis
KEGG pathway str00740
Organism: Sebaldella termitidis (Prokaryotes > Bacteria > Fusobacteriota > Sebaldella)
Derived from the reference map by orthology, which does not show that the pathway is active here.
Class: Metabolism > Metabolism of cofactors and vitamins

Riboflavin biosynthesis, plants and bacteria, GTP => riboflavin/FMN/FAD (module M00125, complete in this genome):
Step 1: GTP => 2,5-Diamino-6-(5-phospho-D-ribosylamino)pyrimidin-4(3H)-one. GTP + 4 H2O <=> Formate + 2,5-Diamino-6-(5-phospho-D-ribosylamino)pyrimidin-4(3H)-one + 2 Orthophosphate (R00425, EC 3.5.4.25). Catalysed by 3,4-dihydroxy 2-butanone 4-phosphate synthase / GTP cyclohydrolase II: Sterm_2778.
Step 2: 2,5-Diamino-6-(5-phospho-D-ribosylamino)pyrimidin-4(3H)-one => 5-Amino-6-(5'-phosphoribosylamino)uracil. 2,5-Diamino-6-(5-phospho-D-ribosylamino)pyrimidin-4(3H)-one + H2O <=> 5-Amino-6-(5'-phosphoribosylamino)uracil + Ammonia (R03459, EC 3.5.4.26). Catalysed by diaminohydroxyphosphoribosylaminopyrimidine deaminase / 5-amino-6-(5-phosphoribosylamino)uracil reductase: Sterm_2780.
Step 3: 5-Amino-6-(5'-phosphoribosylamino)uracil => 5-Amino-6-(5'-phospho-D-ribitylamino)uracil. 5-Amino-6-(5'-phospho-D-ribitylamino)uracil + NADP+ <=> 5-Amino-6-(5'-phosphoribosylamino)uracil + NADPH + H+ (R03458, EC 1.1.1.193). Catalysed by diaminohydroxyphosphoribosylaminopyrimidine deaminase / 5-amino-6-(5-phosphoribosylamino)uracil reductase: Sterm_2780.
Step 4: 5-Amino-6-(5'-phospho-D-ribitylamino)uracil => 5-Amino-6-(1-D-ribitylamino)uracil. 5-Amino-6-(5'-phospho-D-ribitylamino)uracil + H2O <=> 5-Amino-6-(1-D-ribitylamino)uracil + Orthophosphate (R07280, EC 3.1.3.104). Catalysed by FMN hydrolase / 5-amino-6-(5-phospho-D-ribitylamino)uracil phosphatase: Sterm_0393.
Step 5: New starting compound: D-Ribulose 5-phosphate => L-3,4-Dihydroxybutan-2-one 4-phosphate. D-Ribulose 5-phosphate <=> L-3,4-Dihydroxybutan-2-one 4-phosphate + Formate (R07281, EC 4.1.99.12). Catalysed by 3,4-dihydroxy 2-butanone 4-phosphate synthase / GTP cyclohydrolase II: Sterm_2778.
Step 6: 5-Amino-6-(1-D-ribitylamino)uracil + L-3,4-Dihydroxybutan-2-one 4-phosphate => 6,7-Dimethyl-8-(D-ribityl)lumazine. 5-Amino-6-(1-D-ribitylamino)uracil + L-3,4-Dihydroxybutan-2-one 4-phosphate <=> 6,7-Dimethyl-8-(D-ribityl)lumazine + 2 H2O + Orthophosphate (R04457, EC 2.5.1.78). Catalysed by 6,7-dimethyl-8-ribityllumazine synthase: Sterm_2781.
Step 7: 6,7-Dimethyl-8-(D-ribityl)lumazine => Riboflavin. 2 6,7-Dimethyl-8-(D-ribityl)lumazine <=> Riboflavin + 5-Amino-6-(1-D-ribitylamino)uracil (R00066, EC 2.5.1.9). Catalysed by riboflavin synthase: Sterm_2779.
Step 8: Riboflavin => FMN. ATP + Riboflavin <=> ADP + FMN (R00549, EC 2.7.1.26). Catalysed by riboflavin kinase / FMN adenylyltransferase: Sterm_2189.
Step 9: FMN => FAD. ATP + FMN <=> Diphosphate + FAD (R00161, EC 2.7.7.2). Catalysed by riboflavin kinase / FMN adenylyltransferase: Sterm_2189.

Further reactions:
* FMN => Riboflavin. FMN + H2O <=> Riboflavin + Orthophosphate (R00548, EC 3.1.3.102, 3.1.3.2). Catalysed by acid phosphatase (class A): Sterm_3182; FMN hydrolase / 5-amino-6-(5-phospho-D-ribitylamino)uracil phosphatase: Sterm_0393.
* FMN => Reduced FMN. Reduced FMN + NAD+ <=> FMN + NADH + H+ (R05705, EC 1.5.1.39). Catalysed by FMN reductase [NAD(P)H]: Sterm_0690.
* FMN => Reduced FMN. Reduced FMN + NADP+ <=> FMN + NADPH + H+ (R05706, EC 1.5.1.39). Catalysed by FMN reductase [NAD(P)H]: Sterm_0690.
* Dimethylallyl diphosphate => Dimethylallyl phosphate. Dimethylallyl diphosphate + H2O <=> Dimethylallyl phosphate + Orthophosphate (R12896, EC 3.6.1.-). Catalysed by ADP-ribose diphosphatase: Sterm_0745, Sterm_1854.
* Prenol => Dimethylallyl phosphate. Prenol + ATP <=> Dimethylallyl phosphate + ADP (R12897, EC 2.7.1.-). Catalysed by hydroxyethylthiazole kinase: Sterm_1154.

Modules complete in this genome:
* Riboflavin biosynthesis, plants and bacteria, GTP => riboflavin/FMN/FAD (M00125)
